Organism: Botryotinia narcissicola. Proteins placed by automatic annotation (unreviewed entries).

Other members. Genes: BOTNAR_0005g00720 (A0A4Z1JEP9)

Pathway: S-adenosylmethioninamine biosynthesis (amine and polyamine biosynthesis) in Botryotinia narcissicola.
